A KEGG organism pathway
Organism: Streptomyces mirabilis (Prokaryotes > Bacteria > Actinomycetota > Streptomyces)
Genes are placed on KEGG's reference pathway by orthology. The organism may not use every step.
Only part of this genome's gene assignments is listed here.

[Reactions]
  Penicillin => 6-Aminopenicillanate. Penicillin + H2O <=> Carboxylate + 6-Aminopenicillanate (R02170, EC 3.5.1.11). Catalysed by penicillin G amidase: SMIR_21905.
  Penicillin => Penicilloic acid. Penicillin + H2O <=> Penicilloic acid (R06363, EC 3.5.2.6). Catalysed by beta-lactamase class A: bla (SMIR_19835).

The pathway described above: Penicillin and cephalosporin biosynthesis - Streptomyces mirabilis
KEGG pathway smib00311
Class: Metabolism > Biosynthesis of other secondary metabolites
